# Pyruvate metabolism - Buttiauxella sp. 3AFRM03
KEGG pathway buf00620
Organism: Buttiauxella sp. 3AFRM03 (Prokaryotes > Bacteria > Enterobacteria > Buttiauxella)
The steps and any description are KEGG's general ones. This genome's genes are matched to them by orthology.
Class: Metabolism > Carbohydrate metabolism

Pyruvate oxidation, pyruvate => acetyl-CoA (module M00307, complete in this genome)
Step 1: Pyruvate + Thiamin diphosphate => 2-(alpha-Hydroxyethyl)thiamine diphosphate. Pyruvate + Thiamin diphosphate <=> 2-(alpha-Hydroxyethyl)thiamine diphosphate + CO2 (R00014, EC 1.2.4.1). Catalysed by pyruvate dehydrogenase E1 component: aceE (D8682_11400).
Step 2: 2-(alpha-Hydroxyethyl)thiamine diphosphate + Enzyme N6-(lipoyl)lysine <=> [Dihydrolipoyllysine-residue acetyltransferase] S-acetyldihydrolipoyllysine + Thiamin diphosphate (R03270, EC 1.2.4.1). Catalysed by pyruvate dehydrogenase E1 component: aceE.
Step 3: [Dihydrolipoyllysine-residue acetyltransferase] S-acetyldihydrolipoyllysine <=> Acetyl-CoA + Enzyme N6-(dihydrolipoyl)lysine. Acetyl-CoA + Enzyme N6-(dihydrolipoyl)lysine <=> CoA + [Dihydrolipoyllysine-residue acetyltransferase] S-acetyldihydrolipoyllysine (R02569, EC 2.3.1.12). Catalysed by pyruvate dehydrogenase E2 component (dihydrolipoyllysine-residue acetyltransferase): D8682_11395.
- Alternative to steps 1-3: Pyruvate => Acetyl-CoA. Pyruvate + CoA + NAD+ <=> Acetyl-CoA + CO2 + NADH + H+ (R00209, EC 1.2.1.104). Catalysed by pyruvate dehydrogenase E1 component: aceE; dihydrolipoyl dehydrogenase: lpdA (D8682_11390); pyruvate dehydrogenase E2 component (dihydrolipoyllysine-residue acetyltransferase): D8682_11395. Alternatively: 2 Reduced ferredoxin + Acetyl-CoA + CO2 + 2 H+ <=> 2 Oxidized ferredoxin + Pyruvate + CoA (R01196, EC 1.2.7.1). Catalysed by pyruvate-ferredoxin/flavodoxin oxidoreductase: nifJ (D8682_02310). Alternatively: Pyruvate + CoA + Oxidized flavodoxin <=> Acetyl-CoA + CO2 + Reduced flavodoxin (R10866, EC 1.2.8.1). Catalysed by pyruvate-ferredoxin/flavodoxin oxidoreductase: nifJ.
Step 4: Enzyme N6-(dihydrolipoyl)lysine <=> Enzyme N6-(lipoyl)lysine. Enzyme N6-(dihydrolipoyl)lysine + NAD+ <=> Enzyme N6-(lipoyl)lysine + NADH + H+ (R07618, EC 1.8.1.4). Catalysed by dihydrolipoyl dehydrogenase: lpdA.

Phosphate acetyltransferase-acetate kinase pathway, acetyl-CoA => acetate (module M00579, complete in this genome)
Step 1: Acetyl-CoA <=> Acetyl phosphate. Acetyl-CoA + Orthophosphate <=> CoA + Acetyl phosphate (R00230, EC 2.3.1.8). Catalysed by phosphotransacetylase: pta (D8682_25605); phosphate acetyltransferase: D8682_22565; putative phosphotransacetylase: pduL (D8682_02395).
Step 2: Acetyl phosphate <=> Acetate. ATP + Acetate <=> ADP + Acetyl phosphate (R00315, EC 2.7.2.1). Catalysed by acetate kinase: D8682_22570.

CAM (Crassulacean acid metabolism), dark (module M00168, complete in this genome)
Step 1: Phosphoenolpyruvate + CO2 => Oxaloacetate. Orthophosphate + Oxaloacetate <=> H2O + Phosphoenolpyruvate + CO2 (R00345, EC 4.1.1.31). Catalysed by phosphoenolpyruvate carboxylase: D8682_14915.
Step 2: Oxaloacetate <=> (S)-Malate. (S)-Malate + NAD+ <=> Oxaloacetate + NADH + H+ (R00342, EC 1.1.1.37). Catalysed by malate dehydrogenase: D8682_17865.

Further reactions
- (S)-Malate <=> Pyruvate + CO2. (S)-Malate + NADP+ <=> Pyruvate + CO2 + NADPH + H+ (R00216, EC 1.1.1.40). Catalysed by malate dehydrogenase (oxaloacetate-decarboxylating)(NADP+): D8682_21845.
- Pyruvate <=> Phosphoenolpyruvate. ATP + Pyruvate + H2O <=> AMP + Phosphoenolpyruvate + Orthophosphate (R00199, EC 2.7.9.2). Catalysed by pyruvate, water dikinase: D8682_25545.
- Phosphoenolpyruvate => Pyruvate. ATP + Pyruvate <=> ADP + Phosphoenolpyruvate (R00200, EC 2.7.1.40). Catalysed by pyruvate kinase: pyk (D8682_04785), pykF (D8682_25750).
- Acetyl phosphate => Acetate. Acetyl phosphate + H2O <=> Acetate + Orthophosphate (R00317, EC 3.6.1.7). Catalysed by acylphosphatase: D8682_07340.
- Acetyl-CoA + Formate <=> Pyruvate. Acetyl-CoA + Formate <=> CoA + Pyruvate (R00212, EC 2.3.1.54). Catalysed by formate C-acetyltransferase: pflB (D8682_07645), pflB (D8682_19425).
- Acetate <=> Acetyl adenylate. ATP + Acetate <=> Diphosphate + Acetyl adenylate (R00316, EC 6.2.1.1). Catalysed by acetyl-CoA synthetase: acs (D8682_13855).
- Acetyl adenylate <=> Acetyl-CoA. Acetyl adenylate + CoA <=> AMP + Acetyl-CoA (R00236, EC 6.2.1.1). Catalysed by acetyl-CoA synthetase: acs.
- Acetyl-CoA => Acetoacetyl-CoA. 2 Acetyl-CoA <=> CoA + Acetoacetyl-CoA (R00238, EC 2.3.1.9). Catalysed by acetyl-CoA C-acetyltransferase: D8682_19910.
- Acetyl-CoA => (S)-Malate. (S)-Malate + CoA <=> Acetyl-CoA + H2O + Glyoxylate (R00472, EC 2.3.3.9). Catalysed by malate synthase: D8682_14165.
- Pyruvate => Acetate. Pyruvate + Ubiquinone + H2O <=> Acetate + Ubiquinol + CO2 (R03145, EC 1.2.5.1). Catalysed by pyruvate dehydrogenase (quinone): D8682_07780.
- Acetyl-CoA => Malonyl-CoA. ATP + Acetyl-CoA + HCO3- <=> ADP + Orthophosphate + Malonyl-CoA (R00742, EC 6.4.1.2). Catalysed by acetyl-CoA carboxylase, biotin carboxylase subunit: accC (D8682_17755); acetyl-CoA carboxylase carboxyl transferase subunit alpha: accA (D8682_11045); acetyl-CoA carboxylase carboxyl transferase subunit beta: accD (D8682_22470); acetyl-CoA carboxylase biotin carboxyl carrier protein: D8682_17760; acetyl-CoA/propionyl-CoA/long-chain acyl-CoA carboxylase, biotin carboxylase, biotin carboxyl carrier protein: D8682_20720.
- Acetyl-CoA => alpha-Isopropylmalate. alpha-Isopropylmalate + CoA <=> Acetyl-CoA + 3-Methyl-2-oxobutanoic acid + H2O (R01213, EC 2.3.3.13). Catalysed by 2-isopropylmalate synthase: D8682_11610, leuA (D8682_20575).
- Pyruvate <=> (R)-Lactate. (R)-Lactate + Quinone <=> Pyruvate + Hydroquinone (R11591, EC 1.1.5.12). Catalysed by D-lactate dehydrogenase (quinone): D8682_08095.
- (R)-Lactate <=> Pyruvate. (R)-Lactate + NAD+ <=> Pyruvate + NADH + H+ (R00704, EC 1.1.1.28). Catalysed by D-lactate dehydrogenase (quinone): D8682_08095; D-lactate dehydrogenase: D8682_02325.
- Oxaloacetate <=> Phosphoenolpyruvate. ATP + Oxaloacetate <=> ADP + Phosphoenolpyruvate + CO2 (R00341, EC 4.1.1.49). Catalysed by phosphoenolpyruvate carboxykinase (ATP): pckA (D8682_17020).
- Phosphoenolpyruvate => Pyruvate. Nucleoside triphosphate + Pyruvate <=> NDP + Phosphoenolpyruvate (R02320, EC 2.7.1.40). Catalysed by pyruvate kinase: pyk, pykF.
- (S)-Malate <=> Fumarate. (S)-Malate <=> Fumarate + H2O (R01082, EC 4.2.1.2). Catalysed by fumarate hydratase, class I: D8682_01665, D8682_20760; fumarate hydratase, class II: fumC (D8682_01670); fumarate hydratase E: D8682_19380.
- Fumarate => Succinate. Quinone + Succinate <=> Hydroquinone + Fumarate (R02164, EC 1.3.5.1). Catalysed by succinate dehydrogenase flavoprotein subunit: D8682_13355; succinate dehydrogenase iron-sulfur subunit: D8682_13360; succinate dehydrogenase subunit C: frdC (D8682_13365); succinate dehydrogenase subunit D: frdD (D8682_13370).
- Ethanol <=> Acetaldehyde. Ethanol + NADP+ <=> Acetaldehyde + NADPH + H+ (R00746, EC 1.1.1.2). Catalysed by alcohol dehydrogenase (NADP+): D8682_09655.
- Acetaldehyde <=> Acetyl-CoA. Acetaldehyde + CoA + NAD+ <=> Acetyl-CoA + NADH + H+ (R00228, EC 1.2.1.10). Catalysed by aldehyde dehydrogenase: D8682_25620; acetaldehyde dehydrogenase / alcohol dehydrogenase: D8682_26060.
- Acetaldehyde <=> Acetate. Acetaldehyde + NADP+ + H2O <=> Acetate + NADPH + H+ (R00711, EC 1.2.1.-). Catalysed by aldehyde dehydrogenase: D8682_16500.
- Ethanol <=> Acetaldehyde. Ethanol + NAD+ <=> Acetaldehyde + NADH + H+ (R00754, EC 1.1.1.1). Catalysed by S-(hydroxymethyl)glutathione dehydrogenase / alcohol dehydrogenase: D8682_03365; alcohol dehydrogenase: D8682_25630; acetaldehyde dehydrogenase / alcohol dehydrogenase: D8682_26060; alcohol dehydrogenase, propanol-preferring: adhP (D8682_20295); alcohol dehydrogenase: fucO (D8682_16765).
- (R)-S-Lactoylglutathione => (R)-Lactate. (R)-S-Lactoylglutathione + H2O <=> Glutathione + (R)-Lactate (R01736, EC 3.1.2.6). Catalysed by hydroxyacylglutathione hydrolase: D8682_07525, D8682_10900.
- (R)-Lactaldehyde <=> Methylglyoxal. (R)-Lactaldehyde + NAD+ <=> Methylglyoxal + NADH + H+ (R02527, EC 1.1.1.79). Catalysed by glyoxylate/hydroxypyruvate reductase: ghrA (D8682_07075).
- Methylglyoxal => Pyruvate. Methylglyoxal + NAD+ + H2O <=> Pyruvate + NADH + H+ (R00203, EC 1.2.1.22). Catalysed by lactaldehyde dehydrogenase / glycolaldehyde dehydrogenase: D8682_02250.
- (S)-Lactaldehyde => (S)-Lactate. (S)-Lactaldehyde + NAD+ + H2O <=> (S)-Lactate + NADH + H+ (R01446, EC 1.2.1.22). Catalysed by lactaldehyde dehydrogenase / glycolaldehyde dehydrogenase: D8682_02250.
- (R)-S-Lactoylglutathione <=> Methylglyoxal. (R)-S-Lactoylglutathione <=> Glutathione + Methylglyoxal (R02530, EC 4.4.1.5). Catalysed by lactoylglutathione lyase: D8682_03270, D8682_04045.

Other genes on the map
- D8682_09680: alpha-hydroxy-acid oxidizing protein [K29125; EC 1.1.5.15]
- ghrB (D8682_16545): glyoxylate/hydroxypyruvate reductase GhrB [K00090; EC 1.1.1.79, 1.1.1.81, 1.1.1.215]
- D8682_04410: fumarylacetoacetate hydrolase family protein [K29029; EC 5.3.2.2]

Modules complete in this genome
- Phosphate acetyltransferase-acetate kinase pathway, acetyl-CoA => acetate (M00579)
- CAM (Crassulacean acid metabolism), dark (M00168)
- Pyruvate oxidation, pyruvate => acetyl-CoA (M00307)
